Subunit: ERCC3
Organism: Homo sapiens

Predicted complexes listed under this subunit:
1. BCR, ERCC3, ERCC5 [hu.MAP2]
2. ERCC2, ERCC3, SIX5, SNX25 [Havugimana2012]
3. ERCC3, GTF2H1, GTF2H2, GTF2H3, GTF2H5, GTF2H4 [hu.MAP]
4. ERCC3, GTF2E1, GTF2E2, GTF2H1, ATF7IP [CFinder, Compleat]
5. ERCC3, GTF2H1, CDK7, CCNH, MNAT1, GTF2H2 [CFinder, Compleat]
6. ERCC3, GTF2H1, GTF2H2, GTF2H3, GTF2H2C, GTF2H5, GTF2H4 [hu.MAP2]
7. ERCC3, GTF2H1, PTS, GTF2H2, GTF2H3, GTF2H2C, GTF2H5, GTF2H4 [hu.MAP2]
8. ERCC3, GTF2E1, GTF2E2, SPTBN1, ATF7IP, PIK3AP1 [Compleat, NetworkBlast]
9. ERCC3, GTF2H1, PTS, GTF2H2, GTF2H3, GTF2H2C, GTF2H5, RNF135, GTF2H4 [hu.MAP2]
10. ERCC3, GTF2E2, GTF2H1, CDK7, CCNH, MNAT1, GTF2H2, GTF2H5, GTF2H4 [CFinder, Compleat]
11. SCO1, ERCC2, ERCC3, ERCC5, GTF2H1, CDK7, CCNH, MNAT1, GTF2H2, GTF2H3, GTF2H2C, GTF2H5, GTF2H4 [hu.MAP3]
12. ERCC2, ERCC3, ERCC5, GTF2H1, CDK7, CCNH, MNAT1, GTF2H2, GTF2H3, COTL1, GTF2H2C, GTF2H5, GTF2H4 [hu.MAP3]
13. UBE4B, ERCC2, ERCC3, ERCC5, GTF2H1, CETN2, CDK7, CCNH, MNAT1, RAD23B, XPC, GTF2H2, GTF2H3, GTF2H5, GTF2H4 [Compleat, NetworkBlast]